A KEGG organism pathway
Organism: Listeria marthii (Prokaryotes > Bacteria > Bacilli > Listeria)
Genes are placed on KEGG's reference pathway by orthology. The organism may not use every step.

[Reactions]
* 15-cis-Phytoene => all-trans-Phytofluene. 15-cis-Phytoene + Acceptor <=> all-trans-Phytofluene + Reduced acceptor (R09692, EC 1.3.99.28, 1.3.99.29, 1.3.99.31). Catalysed by phytoene desaturase: LAX80_004635.
* all-trans-Phytofluene => all-trans-zeta-Carotene. all-trans-Phytofluene + Acceptor <=> all-trans-zeta-Carotene + Reduced acceptor (R04787, EC 1.3.99.28, 1.3.99.29, 1.3.99.31). Catalysed by phytoene desaturase: LAX80_004635.
* all-trans-zeta-Carotene => all-trans-Neurosporene. all-trans-zeta-Carotene + Reduced acceptor + Oxygen <=> all-trans-Neurosporene + 2 H2O + Acceptor (R04798, EC 1.3.99.26, 1.3.99.28, 1.3.99.31). Catalysed by phytoene desaturase: LAX80_004635.
* all-trans-Neurosporene => Lycopene. all-trans-Neurosporene + Reduced acceptor + Oxygen <=> Lycopene + Acceptor + 2 H2O (R04800, EC 1.3.99.26, 1.3.99.31). Catalysed by phytoene desaturase: LAX80_004635.

This pathway is Carotenoid biosynthesis - Listeria marthii.
KEGG pathway lmar00906
Class: Metabolism > Metabolism of terpenoids and polyketides
